L-proline biosynthesis in Legionella norrlandica

Class: Amino-acid biosynthesis. Proteins placed by automatic annotation (unreviewed entries).

Sub-pathway: L-glutamate 5-semialdehyde from L-glutamate
Step 1 of 2: glutamate 5-kinase (EC 2.7.2.11). Genes: proB (EP47_12495, A0A0A2SRU1)
  L-glutamate + ATP = L-glutamyl 5-phosphate + ADP [RHEA:14877]
Step 2 of 2: glutamate-5-semialdehyde dehydrogenase (EC 1.2.1.41). Genes: proA (EP47_12490, A0A0A2SWP4)
  L-glutamate 5-semialdehyde + phosphate + NADP(+) = L-glutamyl 5-phosphate + NADPH + H(+) [RHEA:19541]

Sub-pathway: L-proline from L-glutamate 5-semialdehyde
Step 1 of 1: pyrroline-5-carboxylate reductase (EC 1.5.1.2). Genes: proC (EP47_02225, A0A0A2SUL7)
  L-proline + NAD(+) = (S)-1-pyrroline-5-carboxylate + NADH + 2 H(+) [RHEA:14105]
  L-proline + NADP(+) = (S)-1-pyrroline-5-carboxylate + NADPH + 2 H(+) [RHEA:14109]
